Ryr1
Organism: Rattus norvegicus (translated from human by orthology)
Evidence: text mining, prediction, high-throughput screens or automatic expansion of pathway diagrams; not curated as such by hand
Identifier: F1LMY4
Protein name: Ryanodine receptor 1

Text-mined or predicted regulation:
1. Phosphorylation at Ser2840 by Rps6ka3 [KEA; PMID 17570479]